Tetrahydrofolate biosynthesis in Epibacterium ulvae

Class: Cofactor biosynthesis. Proteins placed by automatic annotation (unreviewed entries).

Sub-pathway: 7,8-dihydrofolate from 2-amino-4-hydroxy-6-hydroxymethyl-7,8-dihydropteridine diphosphate and 4-aminobenzoate
Step 1 of 2: dihydropteroate synthase (EC 2.5.1.15). Genes: SAMN04488118_10893 (A0A1G5R5R8)
  (7,8-dihydropterin-6-yl)methyl diphosphate + 4-aminobenzoate = 7,8-dihydropteroate + diphosphate [RHEA:19949]
Step 2 of 2: tetrahydrofolate synthase (EC 6.3.2.17); dihydrofolate synthase (EC 6.3.2.12). Genes: SAMN04488118_106118 (A0A1G5QVT2)
  (6S)-5,6,7,8-tetrahydrofolyl-(gamma-L-Glu)(n) + L-glutamate + ATP = (6S)-5,6,7,8-tetrahydrofolyl-(gamma-L-Glu)(n+1) + ADP + phosphate + H(+) [RHEA:10580]
  7,8-dihydropteroate + L-glutamate + ATP = 7,8-dihydrofolate + ADP + phosphate + H(+) [RHEA:23584]
  10-formyltetrahydrofolyl-(gamma-L-Glu)(n) + L-glutamate + ATP = 10-formyltetrahydrofolyl-(gamma-L-Glu)(n+1) + ADP + phosphate + H(+) [RHEA:51904]
  (6R)-5,10-methylenetetrahydrofolyl-(gamma-L-Glu)(n) + L-glutamate + ATP = (6R)-5,10-methylenetetrahydrofolyl-(gamma-L-Glu)(n+1) + ADP + phosphate + H(+) [RHEA:51912]

Sub-pathway: 5,6,7,8-tetrahydrofolate from 7,8-dihydrofolate
Step 1 of 1: dihydrofolate reductase (EC 1.5.1.3). Genes: SAMN04488118_102313 (A0A1G5PYK3)
  (6S)-5,6,7,8-tetrahydrofolate + NADP(+) = 7,8-dihydrofolate + NADPH + H(+) [RHEA:15009]

Not placed at a step:
Other members. Genes: SAMN04488118_110115 (A0A1G5R934)
